Guca2a
Organism: Rattus norvegicus
Protein name: Guanylin

Receptors in cell-cell communication lists:
1. Gucy2c (Guanylyl cyclase C): listed by ConnectomeDB2025; inferred from the human pair; PMID 10601865, 11889121, 1346555